MapMan bin: Cell wall organisation > hemicellulose > xyloglucan
Species: Setaria viridis
Database: MapMan bin assignment (PLAZA 5.0)
Identifier: 21.2.1
Parent bin: Cell wall organisation > hemicellulose
Child terms with annotated genes: Cell wall organisation > hemicellulose > xyloglucan > biosynthesis (39); Cell wall organisation > hemicellulose > xyloglucan > modification and degradation (14)

Cell wall organisation > hemicellulose > xyloglucan > biosynthesis (39):
LOC117866925, LOC117843130, LOC117865057, LOC117858255, LOC117853278, LOC117843366, LOC117839364, LOC117853777, LOC117865088, LOC117844679, LOC117839227, LOC117846063, LOC117846198, LOC117853965, LOC117835742, LOC117866435, LOC117863059, LOC117853325, LOC117858831, LOC117859889, LOC117839233, LOC117853309, LOC117863404, LOC117846577, LOC117836213,
LOC117842306, LOC117853972, LOC117838511, LOC117863352, LOC117858914, LOC117862439, LOC117839247, LOC117863403, LOC117850085, LOC117858924, LOC117838075, LOC117840429, LOC117853289, LOC117854238

Cell wall organisation > hemicellulose > xyloglucan > modification and degradation (14):
LOC117839482 LOC117846391 LOC117838284 LOC117858514 LOC117857303 LOC117840422 LOC117839483 LOC117842492 LOC117851638 LOC117840007 Sevir.9G277800 LOC117838822 LOC117842999 LOC117846640
